Pyridoxal 5'-phosphate salvage in Marinomonas rhizomae

Class: Cofactor metabolism. Proteins placed by automatic annotation (unreviewed entries).

Sub-pathway: pyridoxal 5'-phosphate from pyridoxine 5'-phosphate
Step 1 of 1: pyridoxal 5'-phosphate synthase (EC 1.4.3.5). Genes: pdxH (DFP80_10617, A0A366J8V5)
  pyridoxine 5'-phosphate + O2 = pyridoxal 5'-phosphate + H2O2 [RHEA:15149]
  pyridoxamine 5'-phosphate + O2 + H2O = pyridoxal 5'-phosphate + H2O2 + NH4(+) [RHEA:15817]
